# Plant reproduction > flowering > flowering modulation > FT-FD floral activator complex > florigen component (FT)

Organism: Arabidopsis thaliana
Source: MapMan bin assignment (MapMan store resource 532)

Genes assigned to this bin (2):
- TSF (PEBP (phosphatidylethanolamine-binding protein) family protein)
- FT (PEBP (phosphatidylethanolamine-binding protein) family protein)

Identifier: 28.1.3.1.1
Parent bin: Plant reproduction > flowering > flowering modulation > FT-FD floral activator complex
